Carbapenem biosynthesis - Rhodobacter capsulatus
KEGG pathway rcp00332
Organism: Rhodobacter capsulatus (Prokaryotes > Bacteria > Alphaproteobacteria > Rhodobacter)
Projected from a reference pathway through KEGG orthologs, so not all of it need apply to this organism.
Class: Metabolism > Biosynthesis of other secondary metabolites

Carbapenems are broad-spectrum beta-lactam antibiotics, which are often considered as the antibiotics of last resort. A naturally occurring carbapenem, thienamycin, was first discovered in Streptomyces cattleya. This diagram shows how a simple carbapenem, carbapenem-3-carboxylate, is synthesized from malonyl-CoA and pyrroline-5-carboxylate. For structurally complex carbapenems, such as thienamycin, olivanic acid, epi-thienamycin and carbapenems of the OA-6129 group, uncertainty remains about the mechanism and timing for the inversion of the C-5 carbapenam bridgehead, the desaturation of the C-2/C-3 bond and the attachment of the C-2 and C-6 side chains.

Reactions:
L-Glutamate => L-Glutamyl 5-phosphate. ATP + L-Glutamate <=> ADP + L-Glutamyl 5-phosphate (R00239, EC 2.7.2.11). Catalysed by glutamate 5-kinase: proB (RCAP_rcc02295).
L-Glutamyl 5-phosphate => L-Glutamate 5-semialdehyde. L-Glutamate 5-semialdehyde + Orthophosphate + NADP+ <=> L-Glutamyl 5-phosphate + NADPH + H+ (R03313, EC 1.2.1.41). Catalysed by glutamate-5-semialdehyde dehydrogenase: proA (RCAP_rcc03001).
